Pyridoxal 5'-phosphate salvage in Allostella humosa

Class: Cofactor metabolism. Proteins placed by automatic annotation (unreviewed entries).

Sub-pathway: pyridoxal 5'-phosphate from pyridoxine 5'-phosphate
Step 1 of 1: pyridoxal 5'-phosphate synthase (EC 1.4.3.5). Genes: pdxH (EDC65_5429, A0A3N1KL12)
  pyridoxine 5'-phosphate + O2 = pyridoxal 5'-phosphate + H2O2 [RHEA:15149]
  pyridoxamine 5'-phosphate + O2 + H2O = pyridoxal 5'-phosphate + H2O2 + NH4(+) [RHEA:15817]
